Heme O biosynthesis in Klenkia taihuensis

Class: Porphyrin-containing compound metabolism. Proteins placed by automatic annotation (unreviewed entries).

Sub-pathway: heme O from protoheme
Step 1 of 1: heme o synthase (EC 2.5.1.141). Genes: ctaB (SAMN05661030_2748, A0A1I1QEQ2)
  heme b + (2E,6E)-farnesyl diphosphate + H2O = Fe(II)-heme o + diphosphate [RHEA:28070]
